Regulon: AALP_AA8G184500 targets (part 1 of 5)
Species: Arabis alpina
Database: PlantRegMap
Method: promoter scan with the factor's binding motif, no further support

Genes with the motif in their promoter (7550):
AALP_AA1G001300, AALP_AA1G002000, AALP_AA1G002100, AALP_AA1G002300, AALP_AA1G002400, AALP_AA1G003400, AALP_AA1G004300, AALP_AA1G004400, AALP_AA1G004600, AALP_AA1G005000, AALP_AA1G005500, AALP_AA1G005700, AALP_AA1G005800, AALP_AA1G005900, AALP_AA1G006800, AALP_AA1G007300, AALP_AA1G007700, AALP_AA1G008300, AALP_AA1G008600, AALP_AA1G009500, AALP_AA1G009600, AALP_AA1G010200, AALP_AA1G011300, AALP_AA1G011400, AALP_AA1G011500,
AALP_AA1G011900, AALP_AA1G012200, AALP_AA1G012300, AALP_AA1G012400, AALP_AA1G012600, AALP_AA1G012700, AALP_AA1G012900, AALP_AA1G013000, AALP_AA1G013200, AALP_AA1G013700, AALP_AA1G013900, AALP_AA1G014300, AALP_AA1G014400, AALP_AA1G014600, AALP_AA1G014700, AALP_AA1G014900, AALP_AA1G015000, AALP_AA1G015300, AALP_AA1G015400, AALP_AA1G016400, AALP_AA1G017300, AALP_AA1G018400, AALP_AA1G018500, AALP_AA1G018600, AALP_AA1G019100,
AALP_AA1G019800, AALP_AA1G019900, AALP_AA1G021000, AALP_AA1G021700, AALP_AA1G022100, AALP_AA1G022200, AALP_AA1G023200, AALP_AA1G023400, AALP_AA1G023500, AALP_AA1G023700, AALP_AA1G023800, AALP_AA1G023900, AALP_AA1G024200, AALP_AA1G024800, AALP_AA1G026300, AALP_AA1G026800, AALP_AA1G026900, AALP_AA1G027300, AALP_AA1G028500, AALP_AA1G028600, AALP_AA1G029200, AALP_AA1G029900, AALP_AA1G030000, AALP_AA1G030600, AALP_AA1G031400,
AALP_AA1G031500, AALP_AA1G031700, AALP_AA1G031800, AALP_AA1G032000, AALP_AA1G032300, AALP_AA1G032500, AALP_AA1G032900, AALP_AA1G033100, AALP_AA1G033900, AALP_AA1G034100, AALP_AA1G034600, AALP_AA1G035400, AALP_AA1G035500, AALP_AA1G035600, AALP_AA1G036100, AALP_AA1G036400, AALP_AA1G036600, AALP_AA1G036800, AALP_AA1G037200, AALP_AA1G037300, AALP_AA1G037400, AALP_AA1G038000, AALP_AA1G038200, AALP_AA1G039000, AALP_AA1G039100,
AALP_AA1G039500, AALP_AA1G039800, AALP_AA1G040000, AALP_AA1G040100, AALP_AA1G040700, AALP_AA1G041100, AALP_AA1G041200, AALP_AA1G041300, AALP_AA1G042400, AALP_AA1G042800, AALP_AA1G043500, AALP_AA1G043900, AALP_AA1G044900, AALP_AA1G045300, AALP_AA1G045500, AALP_AA1G046600, AALP_AA1G046700, AALP_AA1G047500, AALP_AA1G047900, AALP_AA1G048600, AALP_AA1G049000, AALP_AA1G049400, AALP_AA1G049800, AALP_AA1G051300, AALP_AA1G051500,
AALP_AA1G052700, AALP_AA1G053100, AALP_AA1G053400, AALP_AA1G053500, AALP_AA1G053800, AALP_AA1G054500, AALP_AA1G054600, AALP_AA1G054700, AALP_AA1G055500, AALP_AA1G056000, AALP_AA1G056500, AALP_AA1G057000, AALP_AA1G057100, AALP_AA1G057400, AALP_AA1G057600, AALP_AA1G057700, AALP_AA1G058900, AALP_AA1G059000, AALP_AA1G059100, AALP_AA1G059300, AALP_AA1G059600, AALP_AA1G060200, AALP_AA1G060600, AALP_AA1G062700, AALP_AA1G062900,
AALP_AA1G063100, AALP_AA1G063600, AALP_AA1G063700, AALP_AA1G064500, AALP_AA1G064700, AALP_AA1G065100, AALP_AA1G065700, AALP_AA1G067000, AALP_AA1G067600, AALP_AA1G067700, AALP_AA1G067900, AALP_AA1G068400, AALP_AA1G068500, AALP_AA1G069100, AALP_AA1G069200, AALP_AA1G069500, AALP_AA1G069600, AALP_AA1G070200, AALP_AA1G071000, AALP_AA1G071300, AALP_AA1G072300, AALP_AA1G072400, AALP_AA1G072500, AALP_AA1G072600, AALP_AA1G072700,
AALP_AA1G073100, AALP_AA1G073900, AALP_AA1G074000, AALP_AA1G074600, AALP_AA1G074800, AALP_AA1G075200, AALP_AA1G075400, AALP_AA1G075600, AALP_AA1G076200, AALP_AA1G076700, AALP_AA1G077700, AALP_AA1G077800, AALP_AA1G078200, AALP_AA1G079700, AALP_AA1G079800, AALP_AA1G081700, AALP_AA1G082100, AALP_AA1G082500, AALP_AA1G082900, AALP_AA1G083000, AALP_AA1G083900, AALP_AA1G084000, AALP_AA1G084300, AALP_AA1G084400, AALP_AA1G084600,
AALP_AA1G084700, AALP_AA1G084800, AALP_AA1G084900, AALP_AA1G085500, AALP_AA1G086000, AALP_AA1G086300, AALP_AA1G087200, AALP_AA1G088000, AALP_AA1G088900, AALP_AA1G089200, AALP_AA1G089500, AALP_AA1G089600, AALP_AA1G090000, AALP_AA1G090300, AALP_AA1G090700, AALP_AA1G090800, AALP_AA1G091200, AALP_AA1G091600, AALP_AA1G093600, AALP_AA1G093800, AALP_AA1G093900, AALP_AA1G094100, AALP_AA1G094400, AALP_AA1G094700, AALP_AA1G094800,
AALP_AA1G094900, AALP_AA1G095200, AALP_AA1G095400, AALP_AA1G095600, AALP_AA1G096000, AALP_AA1G096300, AALP_AA1G096900, AALP_AA1G097900, AALP_AA1G098100, AALP_AA1G098200, AALP_AA1G099400, AALP_AA1G100000, AALP_AA1G100400, AALP_AA1G100800, AALP_AA1G100900, AALP_AA1G101300, AALP_AA1G101800, AALP_AA1G104000, AALP_AA1G104100, AALP_AA1G104200, AALP_AA1G105600, AALP_AA1G105700, AALP_AA1G106400, AALP_AA1G106500, AALP_AA1G106700,
AALP_AA1G107000, AALP_AA1G107100, AALP_AA1G107400, AALP_AA1G107800, AALP_AA1G108000, AALP_AA1G108700, AALP_AA1G109100, AALP_AA1G110200, AALP_AA1G110400, AALP_AA1G110700, AALP_AA1G110800, AALP_AA1G111000, AALP_AA1G111300, AALP_AA1G111400, AALP_AA1G111900, AALP_AA1G113200, AALP_AA1G113300, AALP_AA1G114000, AALP_AA1G114300, AALP_AA1G114400, AALP_AA1G114800, AALP_AA1G114900, AALP_AA1G115600, AALP_AA1G115900, AALP_AA1G116800,
AALP_AA1G116900, AALP_AA1G117000, AALP_AA1G117200, AALP_AA1G117400, AALP_AA1G118000, AALP_AA1G118100, AALP_AA1G118300, AALP_AA1G118600, AALP_AA1G118800, AALP_AA1G119000, AALP_AA1G119100, AALP_AA1G119500, AALP_AA1G119700, AALP_AA1G120300, AALP_AA1G120400, AALP_AA1G121400, AALP_AA1G122100, AALP_AA1G122200, AALP_AA1G122300, AALP_AA1G122900, AALP_AA1G123300, AALP_AA1G123400, AALP_AA1G124200, AALP_AA1G124400, AALP_AA1G125100,
AALP_AA1G125300, AALP_AA1G125400, AALP_AA1G125600, AALP_AA1G126200, AALP_AA1G126700, AALP_AA1G127200, AALP_AA1G127300, AALP_AA1G128300, AALP_AA1G128700, AALP_AA1G129100, AALP_AA1G129200, AALP_AA1G129500, AALP_AA1G130000, AALP_AA1G130200, AALP_AA1G130300, AALP_AA1G130500, AALP_AA1G131100, AALP_AA1G131200, AALP_AA1G131300, AALP_AA1G132800, AALP_AA1G133000, AALP_AA1G133300, AALP_AA1G133700, AALP_AA1G134400, AALP_AA1G134600,
AALP_AA1G135600, AALP_AA1G135700, AALP_AA1G136000, AALP_AA1G136200, AALP_AA1G137000, AALP_AA1G137100, AALP_AA1G137300, AALP_AA1G137600, AALP_AA1G138800, AALP_AA1G139600, AALP_AA1G139700, AALP_AA1G139800, AALP_AA1G140000, AALP_AA1G140600, AALP_AA1G140900, AALP_AA1G141500, AALP_AA1G142100, AALP_AA1G142600, AALP_AA1G143100, AALP_AA1G143500, AALP_AA1G143800, AALP_AA1G143900, AALP_AA1G144400, AALP_AA1G144500, AALP_AA1G144700,
AALP_AA1G145500, AALP_AA1G145700, AALP_AA1G145800, AALP_AA1G145900, AALP_AA1G146300, AALP_AA1G146400, AALP_AA1G146700, AALP_AA1G146800, AALP_AA1G147500, AALP_AA1G147600, AALP_AA1G147700, AALP_AA1G148200, AALP_AA1G148300, AALP_AA1G148600, AALP_AA1G148700, AALP_AA1G149100, AALP_AA1G149300, AALP_AA1G149900, AALP_AA1G150400, AALP_AA1G150900, AALP_AA1G151000, AALP_AA1G151100, AALP_AA1G151400, AALP_AA1G151500, AALP_AA1G152500,
AALP_AA1G152700, AALP_AA1G153300, AALP_AA1G153400, AALP_AA1G153500, AALP_AA1G153700, AALP_AA1G153900, AALP_AA1G154200, AALP_AA1G154300, AALP_AA1G154400, AALP_AA1G154600, AALP_AA1G154800, AALP_AA1G155200, AALP_AA1G155800, AALP_AA1G156600, AALP_AA1G156700, AALP_AA1G156800, AALP_AA1G156900, AALP_AA1G157300, AALP_AA1G157600, AALP_AA1G157900, AALP_AA1G158000, AALP_AA1G158500, AALP_AA1G159000, AALP_AA1G159500, AALP_AA1G159600,
AALP_AA1G160200, AALP_AA1G160500, AALP_AA1G160700, AALP_AA1G160800, AALP_AA1G161000, AALP_AA1G162400, AALP_AA1G162700, AALP_AA1G163500, AALP_AA1G163600, AALP_AA1G163800, AALP_AA1G164000, AALP_AA1G164300, AALP_AA1G164900, AALP_AA1G165400, AALP_AA1G166000, AALP_AA1G166700, AALP_AA1G166800, AALP_AA1G167100, AALP_AA1G167300, AALP_AA1G167500, AALP_AA1G167800, AALP_AA1G167900, AALP_AA1G168500, AALP_AA1G168700, AALP_AA1G168800,
AALP_AA1G169200, AALP_AA1G169500, AALP_AA1G170000, AALP_AA1G171300, AALP_AA1G171400, AALP_AA1G172300, AALP_AA1G172400, AALP_AA1G172700, AALP_AA1G172800, AALP_AA1G172900, AALP_AA1G173000, AALP_AA1G173200, AALP_AA1G173700, AALP_AA1G173900, AALP_AA1G174400, AALP_AA1G175100, AALP_AA1G175200, AALP_AA1G175400, AALP_AA1G175500, AALP_AA1G176700, AALP_AA1G177100, AALP_AA1G177500, AALP_AA1G177700, AALP_AA1G177800, AALP_AA1G178200,
AALP_AA1G178700, AALP_AA1G179300, AALP_AA1G180000, AALP_AA1G180500, AALP_AA1G181200, AALP_AA1G183100, AALP_AA1G183200, AALP_AA1G183700, AALP_AA1G184200, AALP_AA1G184300, AALP_AA1G184800, AALP_AA1G184900, AALP_AA1G186100, AALP_AA1G186600, AALP_AA1G186900, AALP_AA1G187000, AALP_AA1G187200, AALP_AA1G188100, AALP_AA1G188400, AALP_AA1G189600, AALP_AA1G189700, AALP_AA1G190200, AALP_AA1G190900, AALP_AA1G191000, AALP_AA1G191300,
AALP_AA1G191400, AALP_AA1G191500, AALP_AA1G191600, AALP_AA1G191800, AALP_AA1G191900, AALP_AA1G192100, AALP_AA1G192700, AALP_AA1G193200, AALP_AA1G193500, AALP_AA1G193600, AALP_AA1G193700, AALP_AA1G193800, AALP_AA1G194100, AALP_AA1G194500, AALP_AA1G195600, AALP_AA1G195800, AALP_AA1G196200, AALP_AA1G196300, AALP_AA1G196600, AALP_AA1G196800, AALP_AA1G196900, AALP_AA1G197100, AALP_AA1G197300, AALP_AA1G197400, AALP_AA1G197800,
AALP_AA1G197900, AALP_AA1G198400, AALP_AA1G198700, AALP_AA1G198900, AALP_AA1G199600, AALP_AA1G200200, AALP_AA1G200700, AALP_AA1G200900, AALP_AA1G201000, AALP_AA1G201100, AALP_AA1G202200, AALP_AA1G202300, AALP_AA1G202400, AALP_AA1G202900, AALP_AA1G203000, AALP_AA1G203200, AALP_AA1G203400, AALP_AA1G203500, AALP_AA1G204300, AALP_AA1G204400, AALP_AA1G204500, AALP_AA1G204700, AALP_AA1G205200, AALP_AA1G205500, AALP_AA1G206100,
AALP_AA1G206200, AALP_AA1G206500, AALP_AA1G206900, AALP_AA1G207000, AALP_AA1G207800, AALP_AA1G208000, AALP_AA1G208200, AALP_AA1G208500, AALP_AA1G208800, AALP_AA1G209300, AALP_AA1G209500, AALP_AA1G209900, AALP_AA1G210600, AALP_AA1G210800, AALP_AA1G210900, AALP_AA1G211000, AALP_AA1G211100, AALP_AA1G211200, AALP_AA1G211400, AALP_AA1G211800, AALP_AA1G211900, AALP_AA1G212100, AALP_AA1G212400, AALP_AA1G212500, AALP_AA1G212800,
AALP_AA1G213200, AALP_AA1G213300, AALP_AA1G213400, AALP_AA1G213500, AALP_AA1G214600, AALP_AA1G215400, AALP_AA1G216700, AALP_AA1G217000, AALP_AA1G219100, AALP_AA1G219200, AALP_AA1G219700, AALP_AA1G219800, AALP_AA1G219900, AALP_AA1G220100, AALP_AA1G221200, AALP_AA1G222100, AALP_AA1G222400, AALP_AA1G223500, AALP_AA1G223700, AALP_AA1G223900, AALP_AA1G224400, AALP_AA1G224600, AALP_AA1G225300, AALP_AA1G225800, AALP_AA1G226000,
AALP_AA1G226100, AALP_AA1G226500, AALP_AA1G227000, AALP_AA1G227800, AALP_AA1G228400, AALP_AA1G228800, AALP_AA1G229100, AALP_AA1G229400, AALP_AA1G229600, AALP_AA1G230200, AALP_AA1G230600, AALP_AA1G231000, AALP_AA1G231300, AALP_AA1G231500, AALP_AA1G232100, AALP_AA1G232200, AALP_AA1G232400, AALP_AA1G232500, AALP_AA1G232700, AALP_AA1G232800, AALP_AA1G233000, AALP_AA1G234400, AALP_AA1G234600, AALP_AA1G234900, AALP_AA1G235100,
AALP_AA1G235200, AALP_AA1G235300, AALP_AA1G236200, AALP_AA1G236300, AALP_AA1G236400, AALP_AA1G236800, AALP_AA1G236900, AALP_AA1G237100, AALP_AA1G237200, AALP_AA1G238000, AALP_AA1G238400, AALP_AA1G238800, AALP_AA1G239300, AALP_AA1G239500, AALP_AA1G239800, AALP_AA1G240000, AALP_AA1G240400, AALP_AA1G240500, AALP_AA1G240600, AALP_AA1G241200, AALP_AA1G241600, AALP_AA1G242100, AALP_AA1G242200, AALP_AA1G242300, AALP_AA1G242400,
AALP_AA1G243400, AALP_AA1G243500, AALP_AA1G243700, AALP_AA1G243900, AALP_AA1G244200, AALP_AA1G244700, AALP_AA1G244800, AALP_AA1G245100, AALP_AA1G245700, AALP_AA1G245900, AALP_AA1G246300, AALP_AA1G246400, AALP_AA1G246600, AALP_AA1G246800, AALP_AA1G247600, AALP_AA1G247800, AALP_AA1G248200, AALP_AA1G248500, AALP_AA1G249100, AALP_AA1G249400, AALP_AA1G249600, AALP_AA1G250000, AALP_AA1G250600, AALP_AA1G251100, AALP_AA1G251200,
AALP_AA1G251600, AALP_AA1G251900, AALP_AA1G252000, AALP_AA1G252900, AALP_AA1G253100, AALP_AA1G253400, AALP_AA1G253600, AALP_AA1G254200, AALP_AA1G254700, AALP_AA1G255000, AALP_AA1G255500, AALP_AA1G255900, AALP_AA1G256000, AALP_AA1G256500, AALP_AA1G256600, AALP_AA1G256900, AALP_AA1G257100, AALP_AA1G257400, AALP_AA1G258600, AALP_AA1G259700, AALP_AA1G259900, AALP_AA1G260000, AALP_AA1G260700, AALP_AA1G260800, AALP_AA1G260900,
AALP_AA1G261000, AALP_AA1G261900, AALP_AA1G262000, AALP_AA1G262100, AALP_AA1G262400, AALP_AA1G262700, AALP_AA1G262800, AALP_AA1G263700, AALP_AA1G263800, AALP_AA1G264300, AALP_AA1G264700, AALP_AA1G264800, AALP_AA1G265500, AALP_AA1G265800, AALP_AA1G265900, AALP_AA1G266100, AALP_AA1G266200, AALP_AA1G266900, AALP_AA1G267200, AALP_AA1G267300, AALP_AA1G267900, AALP_AA1G268100, AALP_AA1G268300, AALP_AA1G268800, AALP_AA1G269100,
AALP_AA1G269300, AALP_AA1G269700, AALP_AA1G270100, AALP_AA1G270400, AALP_AA1G270700, AALP_AA1G270800, AALP_AA1G271300, AALP_AA1G271400, AALP_AA1G271700, AALP_AA1G272300, AALP_AA1G272400, AALP_AA1G273200, AALP_AA1G273300, AALP_AA1G273400, AALP_AA1G273800, AALP_AA1G275100, AALP_AA1G275200, AALP_AA1G275900, AALP_AA1G276000, AALP_AA1G276300, AALP_AA1G277100, AALP_AA1G277600, AALP_AA1G278300, AALP_AA1G279300, AALP_AA1G279400,
AALP_AA1G279600, AALP_AA1G279700, AALP_AA1G279900, AALP_AA1G280000, AALP_AA1G280100, AALP_AA1G280900, AALP_AA1G281300, AALP_AA1G281400, AALP_AA1G281700, AALP_AA1G281900, AALP_AA1G282000, AALP_AA1G283300, AALP_AA1G283500, AALP_AA1G283900, AALP_AA1G284800, AALP_AA1G285300, AALP_AA1G286000, AALP_AA1G286400, AALP_AA1G286500, AALP_AA1G286900, AALP_AA1G287000, AALP_AA1G288200, AALP_AA1G288300, AALP_AA1G289300, AALP_AA1G289700,
AALP_AA1G290000, AALP_AA1G290400, AALP_AA1G290600, AALP_AA1G290700, AALP_AA1G291300, AALP_AA1G291700, AALP_AA1G291900, AALP_AA1G292300, AALP_AA1G292400, AALP_AA1G292800, AALP_AA1G292900, AALP_AA1G293200, AALP_AA1G293300, AALP_AA1G293600, AALP_AA1G293800, AALP_AA1G294200, AALP_AA1G294700, AALP_AA1G295100, AALP_AA1G295400, AALP_AA1G295500, AALP_AA1G295800, AALP_AA1G296600, AALP_AA1G296900, AALP_AA1G297000, AALP_AA1G297600,
AALP_AA1G298100, AALP_AA1G298200, AALP_AA1G299300, AALP_AA1G299400, AALP_AA1G299800, AALP_AA1G300000, AALP_AA1G300500, AALP_AA1G301000, AALP_AA1G301400, AALP_AA1G302500, AALP_AA1G302600, AALP_AA1G302700, AALP_AA1G303000, AALP_AA1G303200, AALP_AA1G303300, AALP_AA1G303400, AALP_AA1G303900, AALP_AA1G304000, AALP_AA1G304200, AALP_AA1G304700, AALP_AA1G305300, AALP_AA1G305400, AALP_AA1G305700, AALP_AA1G306400, AALP_AA1G306600,
AALP_AA1G307000, AALP_AA1G307200, AALP_AA1G307400, AALP_AA1G307600, AALP_AA1G308100, AALP_AA1G308300, AALP_AA1G309300, AALP_AA1G309500, AALP_AA1G310200, AALP_AA1G310500, AALP_AA1G311200, AALP_AA1G311700, AALP_AA1G311800, AALP_AA1G312500, AALP_AA1G313000, AALP_AA1G313300, AALP_AA1G313600, AALP_AA1G313800, AALP_AA1G315600, AALP_AA1G316400, AALP_AA1G317500, AALP_AA1G317800, AALP_AA1G318400, AALP_AA1G318600, AALP_AA1G319000,
AALP_AA1G319200, AALP_AA1G319300, AALP_AA1G319900, AALP_AA1G320000, AALP_AA1G320300, AALP_AA1G320400, AALP_AA1G320900, AALP_AA1G321600, AALP_AA1G322900, AALP_AA1G324200, AALP_AA1G325500, AALP_AA1G325700, AALP_AA1G325800, AALP_AA1G326400, AALP_AA1G326500, AALP_AA1G326800, AALP_AA1G327600, AALP_AA1G328100, AALP_AA1G328500, AALP_AA1G329400, AALP_AA1G329600, AALP_AA1G330000, AALP_AA1G330200, AALP_AA1G330900, AALP_AA1G331100,
AALP_AA1G331600, AALP_AA1G331700, AALP_AA1G331800, AALP_AA1G333300, AALP_AA1G333700, AALP_AA1G334200, AALP_AA1G334600, AALP_AA1G334800, AALP_AA1G335000, AALP_AA1G335100, AALP_AA1G335200, AALP_AA1G335600, AALP_AA1G335900, AALP_AA1G336100, AALP_AA1G337000, AALP_AA1G337100, AALP_AA1G337700, AALP_AA1G337800, AALP_AA1G338100, AALP_AA1G338200, AALP_AA1G338300, AALP_AA1G338600, AALP_AA1G338800, AALP_AA1G338900, AALP_AA1G339300,
AALP_AA1G339500, AALP_AA1G339600, AALP_AA1G340300, AALP_AA1G341300, AALP_AA1G341400, AALP_AA1G341800, AALP_AA1G341900, AALP_AA1G342300, AALP_AA1G342400, AALP_AA1G342500, AALP_AA1G342800, AALP_AA1G342900, AALP_AA1G343200, AALP_AA1G343300, AALP_AA1G344000, AALP_AA1G344300, AALP_AA1G344500, AALP_AA1G345300, AALP_AA1G345600, AALP_AA1G346800, AALP_AA1G347000, AALP_AA1G347300, AALP_AA1G347600, AALP_AA1G347800, AALP_AA1G347900,
AALP_AA1G348700, AALP_AA1G349000, AALP_AA1G349300, AALP_AA1G349400, AALP_AA1G349500, AALP_AA1G349700, AALP_AA1G349800, AALP_AA1G350100, AALP_AA2G000600, AALP_AA2G000800, AALP_AA2G000900, AALP_AA2G001300, AALP_AA2G001600, AALP_AA2G003100, AALP_AA2G003400, AALP_AA2G003600, AALP_AA2G003900, AALP_AA2G004000, AALP_AA2G005200, AALP_AA2G005600, AALP_AA2G005700, AALP_AA2G006000, AALP_AA2G006800, AALP_AA2G006900, AALP_AA2G007100,
AALP_AA2G007700, AALP_AA2G008000, AALP_AA2G008100, AALP_AA2G008300, AALP_AA2G008600, AALP_AA2G009100, AALP_AA2G009200, AALP_AA2G009800, AALP_AA2G010200, AALP_AA2G011400, AALP_AA2G011500, AALP_AA2G012400, AALP_AA2G012600, AALP_AA2G013100, AALP_AA2G014500, AALP_AA2G014800, AALP_AA2G014900, AALP_AA2G015300, AALP_AA2G016200, AALP_AA2G016300, AALP_AA2G016700, AALP_AA2G017300, AALP_AA2G018000, AALP_AA2G018300, AALP_AA2G018400,
AALP_AA2G018600, AALP_AA2G018700, AALP_AA2G019100, AALP_AA2G019400, AALP_AA2G019600, AALP_AA2G020700, AALP_AA2G022200, AALP_AA2G022400, AALP_AA2G022800, AALP_AA2G023100, AALP_AA2G023900, AALP_AA2G026400, AALP_AA2G026800, AALP_AA2G027500, AALP_AA2G028000, AALP_AA2G028200, AALP_AA2G028700, AALP_AA2G029400, AALP_AA2G029800, AALP_AA2G030200, AALP_AA2G030400, AALP_AA2G030600, AALP_AA2G030900, AALP_AA2G031300, AALP_AA2G031700,
AALP_AA2G032400, AALP_AA2G032700, AALP_AA2G033000, AALP_AA2G033300, AALP_AA2G033500, AALP_AA2G033800, AALP_AA2G034000, AALP_AA2G034600, AALP_AA2G034700, AALP_AA2G036600, AALP_AA2G037600, AALP_AA2G037900, AALP_AA2G038800, AALP_AA2G038900, AALP_AA2G039100, AALP_AA2G039400, AALP_AA2G039600, AALP_AA2G039700, AALP_AA2G040500, AALP_AA2G040800, AALP_AA2G041300, AALP_AA2G042000, AALP_AA2G044000, AALP_AA2G045100, AALP_AA2G045400,
AALP_AA2G045800, AALP_AA2G047500, AALP_AA2G047800, AALP_AA2G047900, AALP_AA2G048000, AALP_AA2G048300, AALP_AA2G048600, AALP_AA2G048700, AALP_AA2G050100, AALP_AA2G050500, AALP_AA2G050800, AALP_AA2G052100, AALP_AA2G052200, AALP_AA2G052300, AALP_AA2G052500, AALP_AA2G052600, AALP_AA2G052800, AALP_AA2G052900, AALP_AA2G053600, AALP_AA2G053900, AALP_AA2G054100, AALP_AA2G054200, AALP_AA2G055000, AALP_AA2G055200, AALP_AA2G055500,
AALP_AA2G055600, AALP_AA2G056000, AALP_AA2G056200, AALP_AA2G056600, AALP_AA2G057400, AALP_AA2G057500, AALP_AA2G057600, AALP_AA2G058100, AALP_AA2G058300, AALP_AA2G058600, AALP_AA2G058900, AALP_AA2G059300, AALP_AA2G060200, AALP_AA2G060300, AALP_AA2G060700, AALP_AA2G061300, AALP_AA2G061500, AALP_AA2G061700, AALP_AA2G061800, AALP_AA2G062300, AALP_AA2G063100, AALP_AA2G063300, AALP_AA2G063500, AALP_AA2G063800, AALP_AA2G064100,
AALP_AA2G064300, AALP_AA2G064700, AALP_AA2G065200, AALP_AA2G065400, AALP_AA2G065600, AALP_AA2G066200, AALP_AA2G066600, AALP_AA2G066800, AALP_AA2G066900, AALP_AA2G067500, AALP_AA2G067900, AALP_AA2G068000, AALP_AA2G068800, AALP_AA2G068900, AALP_AA2G069200, AALP_AA2G069500, AALP_AA2G069700, AALP_AA2G070100, AALP_AA2G070500, AALP_AA2G070700, AALP_AA2G070800, AALP_AA2G071600, AALP_AA2G071700, AALP_AA2G071900, AALP_AA2G072400,
AALP_AA2G072500, AALP_AA2G072900, AALP_AA2G073000, AALP_AA2G073300, AALP_AA2G073400, AALP_AA2G073700, AALP_AA2G074000, AALP_AA2G074400, AALP_AA2G074800, AALP_AA2G075100, AALP_AA2G075400, AALP_AA2G075600, AALP_AA2G075800, AALP_AA2G076000, AALP_AA2G076400, AALP_AA2G077400, AALP_AA2G077900, AALP_AA2G078500, AALP_AA2G078700, AALP_AA2G078900, AALP_AA2G079300, AALP_AA2G079700, AALP_AA2G080000, AALP_AA2G080100, AALP_AA2G080600,
AALP_AA2G081400, AALP_AA2G081500, AALP_AA2G081600, AALP_AA2G081700, AALP_AA2G082100, AALP_AA2G082700, AALP_AA2G082800, AALP_AA2G083500, AALP_AA2G083600, AALP_AA2G083700, AALP_AA2G083800, AALP_AA2G084300, AALP_AA2G084400, AALP_AA2G084500, AALP_AA2G084900, AALP_AA2G085700, AALP_AA2G086100, AALP_AA2G086400, AALP_AA2G086500, AALP_AA2G087400, AALP_AA2G087700, AALP_AA2G087800, AALP_AA2G087900, AALP_AA2G088900, AALP_AA2G089100,
AALP_AA2G089400, AALP_AA2G089500, AALP_AA2G090300, AALP_AA2G090900, AALP_AA2G091000, AALP_AA2G091300, AALP_AA2G091400, AALP_AA2G091800, AALP_AA2G092100, AALP_AA2G092300, AALP_AA2G092400, AALP_AA2G092500, AALP_AA2G092900, AALP_AA2G093000, AALP_AA2G093300, AALP_AA2G093900, AALP_AA2G094200, AALP_AA2G094300, AALP_AA2G094700, AALP_AA2G094900, AALP_AA2G095000, AALP_AA2G095100, AALP_AA2G095300, AALP_AA2G095400, AALP_AA2G095800,
AALP_AA2G096800, AALP_AA2G096900, AALP_AA2G097200, AALP_AA2G097500, AALP_AA2G097600, AALP_AA2G098300, AALP_AA2G098400, AALP_AA2G098700, AALP_AA2G099200, AALP_AA2G100300, AALP_AA2G100600, AALP_AA2G100700, AALP_AA2G101100, AALP_AA2G101200, AALP_AA2G101400, AALP_AA2G101500, AALP_AA2G101700, AALP_AA2G104200, AALP_AA2G104800, AALP_AA2G105000, AALP_AA2G105100, AALP_AA2G105500, AALP_AA2G106600, AALP_AA2G106700, AALP_AA2G106800,
AALP_AA2G107300, AALP_AA2G107600, AALP_AA2G107800, AALP_AA2G108300, AALP_AA2G108700, AALP_AA2G109400, AALP_AA2G110000, AALP_AA2G110300, AALP_AA2G110400, AALP_AA2G110800, AALP_AA2G110900, AALP_AA2G111200, AALP_AA2G111400, AALP_AA2G112000, AALP_AA2G112800, AALP_AA2G112900, AALP_AA2G113500, AALP_AA2G113900, AALP_AA2G115100, AALP_AA2G115500, AALP_AA2G116500, AALP_AA2G116800, AALP_AA2G117600, AALP_AA2G117700, AALP_AA2G118100,
AALP_AA2G118200, AALP_AA2G118600, AALP_AA2G119100, AALP_AA2G119300, AALP_AA2G119500, AALP_AA2G120000, AALP_AA2G120100, AALP_AA2G120300, AALP_AA2G120600, AALP_AA2G121400, AALP_AA2G122200, AALP_AA2G122800, AALP_AA2G122900, AALP_AA2G123100, AALP_AA2G123300, AALP_AA2G123600, AALP_AA2G123700, AALP_AA2G123900, AALP_AA2G124000, AALP_AA2G124200, AALP_AA2G124500, AALP_AA2G124800, AALP_AA2G125000, AALP_AA2G125200, AALP_AA2G125300,
AALP_AA2G126200, AALP_AA2G126900, AALP_AA2G127500, AALP_AA2G128000, AALP_AA2G128600, AALP_AA2G128800, AALP_AA2G128900, AALP_AA2G129700, AALP_AA2G130300, AALP_AA2G130800, AALP_AA2G130900, AALP_AA2G131700, AALP_AA2G131900, AALP_AA2G132100, AALP_AA2G132500, AALP_AA2G132800, AALP_AA2G133200, AALP_AA2G133500, AALP_AA2G133600, AALP_AA2G133900, AALP_AA2G134000, AALP_AA2G134100, AALP_AA2G134300, AALP_AA2G135400, AALP_AA2G135600,
AALP_AA2G135700, AALP_AA2G135900, AALP_AA2G136000, AALP_AA2G136300, AALP_AA2G136600, AALP_AA2G136900, AALP_AA2G137000, AALP_AA2G137600, AALP_AA2G138000, AALP_AA2G138600, AALP_AA2G138800, AALP_AA2G139000, AALP_AA2G139100, AALP_AA2G140300, AALP_AA2G140700, AALP_AA2G141500, AALP_AA2G142200, AALP_AA2G142400, AALP_AA2G142900, AALP_AA2G143600, AALP_AA2G144600, AALP_AA2G144700, AALP_AA2G144900, AALP_AA2G146000, AALP_AA2G146100,
AALP_AA2G146300, AALP_AA2G146800, AALP_AA2G147300, AALP_AA2G147400, AALP_AA2G147500, AALP_AA2G147700, AALP_AA2G148200, AALP_AA2G150200, AALP_AA2G150300, AALP_AA2G150400, AALP_AA2G150700, AALP_AA2G151500, AALP_AA2G152200, AALP_AA2G152900, AALP_AA2G153000, AALP_AA2G153200, AALP_AA2G153300, AALP_AA2G153400, AALP_AA2G153600, AALP_AA2G153700, AALP_AA2G154100, AALP_AA2G154200, AALP_AA2G154300, AALP_AA2G154500, AALP_AA2G154700,
AALP_AA2G155000, AALP_AA2G155100, AALP_AA2G155300, AALP_AA2G156300, AALP_AA2G156600, AALP_AA2G156700, AALP_AA2G157300, AALP_AA2G157800, AALP_AA2G158400, AALP_AA2G158700, AALP_AA2G159000, AALP_AA2G159300, AALP_AA2G159500, AALP_AA2G160000, AALP_AA2G160100, AALP_AA2G160300, AALP_AA2G160700, AALP_AA2G160800, AALP_AA2G160900, AALP_AA2G161800, AALP_AA2G161900, AALP_AA2G162000, AALP_AA2G162200, AALP_AA2G162800, AALP_AA2G163100,
AALP_AA2G164000, AALP_AA2G164900, AALP_AA2G165000, AALP_AA2G165100, AALP_AA2G165200, AALP_AA2G165400, AALP_AA2G166200, AALP_AA2G166300, AALP_AA2G166400, AALP_AA2G166500, AALP_AA2G166600, AALP_AA2G167000, AALP_AA2G167300, AALP_AA2G168400, AALP_AA2G168600, AALP_AA2G168900, AALP_AA2G169300, AALP_AA2G169700, AALP_AA2G169800, AALP_AA2G170100, AALP_AA2G171300, AALP_AA2G172400, AALP_AA2G172900, AALP_AA2G173100, AALP_AA2G173200,
AALP_AA2G173300, AALP_AA2G173700, AALP_AA2G173900, AALP_AA2G174000, AALP_AA2G174200, AALP_AA2G174400, AALP_AA2G174600, AALP_AA2G174700, AALP_AA2G174800, AALP_AA2G175100, AALP_AA2G176300, AALP_AA2G177300, AALP_AA2G177500, AALP_AA2G178700, AALP_AA2G179400, AALP_AA2G179500, AALP_AA2G179600, AALP_AA2G180400, AALP_AA2G180800, AALP_AA2G181000, AALP_AA2G181300, AALP_AA2G182100, AALP_AA2G182300, AALP_AA2G182700, AALP_AA2G183400,
AALP_AA2G184000, AALP_AA2G184100, AALP_AA2G184200, AALP_AA2G184300, AALP_AA2G184900, AALP_AA2G185100, AALP_AA2G185500, AALP_AA2G185600, AALP_AA2G185800, AALP_AA2G186000, AALP_AA2G186200, AALP_AA2G186400, AALP_AA2G186500, AALP_AA2G187100, AALP_AA2G188900, AALP_AA2G190000, AALP_AA2G190200, AALP_AA2G190500, AALP_AA2G191900, AALP_AA2G192600, AALP_AA2G192700, AALP_AA2G192800, AALP_AA2G193300, AALP_AA2G195000, AALP_AA2G195100,
AALP_AA2G196000, AALP_AA2G196100, AALP_AA2G196900, AALP_AA2G197500, AALP_AA2G197700, AALP_AA2G198200, AALP_AA2G198900, AALP_AA2G199100, AALP_AA2G199500, AALP_AA2G199900, AALP_AA2G200000, AALP_AA2G200700, AALP_AA2G201100, AALP_AA2G202400, AALP_AA2G203400, AALP_AA2G203600, AALP_AA2G203900, AALP_AA2G204000, AALP_AA2G204700, AALP_AA2G204900, AALP_AA2G205100, AALP_AA2G205200, AALP_AA2G205300, AALP_AA2G205400, AALP_AA2G205700,
AALP_AA2G205800, AALP_AA2G205900, AALP_AA2G206000, AALP_AA2G206900, AALP_AA2G207200, AALP_AA2G207500, AALP_AA2G207600, AALP_AA2G208200, AALP_AA2G208400, AALP_AA2G208700, AALP_AA2G208800, AALP_AA2G209400, AALP_AA2G209500, AALP_AA2G209600, AALP_AA2G211200, AALP_AA2G211500, AALP_AA2G211600, AALP_AA2G212200, AALP_AA2G212300, AALP_AA2G212500, AALP_AA2G213200, AALP_AA2G213300, AALP_AA2G214300, AALP_AA2G214400, AALP_AA2G214600,
AALP_AA2G214900, AALP_AA2G215300, AALP_AA2G215400, AALP_AA2G215500, AALP_AA2G215700, AALP_AA2G217000, AALP_AA2G218400, AALP_AA2G219300, AALP_AA2G219500, AALP_AA2G219700, AALP_AA2G219900, AALP_AA2G220000, AALP_AA2G220600, AALP_AA2G220700, AALP_AA2G220800, AALP_AA2G221000, AALP_AA2G221100, AALP_AA2G221200, AALP_AA2G221400, AALP_AA2G221600, AALP_AA2G222100, AALP_AA2G222500, AALP_AA2G222800, AALP_AA2G224100, AALP_AA2G224200,
AALP_AA2G224600, AALP_AA2G225000, AALP_AA2G225500, AALP_AA2G225800, AALP_AA2G226000, AALP_AA2G226200, AALP_AA2G226500, AALP_AA2G227300, AALP_AA2G227700, AALP_AA2G227800, AALP_AA2G228400, AALP_AA2G228600, AALP_AA2G228900, AALP_AA2G229300, AALP_AA2G229400, AALP_AA2G229500, AALP_AA2G229800, AALP_AA2G229900, AALP_AA2G230200, AALP_AA2G230400, AALP_AA2G231200, AALP_AA2G232900, AALP_AA2G233100, AALP_AA2G233400, AALP_AA2G233900,
AALP_AA2G234000, AALP_AA2G234100, AALP_AA2G235500, AALP_AA2G235600, AALP_AA2G236000, AALP_AA2G236100, AALP_AA2G236600, AALP_AA2G236700, AALP_AA2G237600, AALP_AA2G238000, AALP_AA2G238100, AALP_AA2G239000, AALP_AA2G239100, AALP_AA2G239300, AALP_AA2G239700, AALP_AA2G241500, AALP_AA2G241900, AALP_AA2G243000, AALP_AA2G244000, AALP_AA2G244300, AALP_AA2G244500, AALP_AA2G245000, AALP_AA2G245300, AALP_AA2G245600, AALP_AA2G247500,
AALP_AA2G247700, AALP_AA2G247900, AALP_AA2G248200, AALP_AA2G248400, AALP_AA2G248800, AALP_AA2G248900, AALP_AA2G249100, AALP_AA2G249200, AALP_AA2G249900, AALP_AA2G250000, AALP_AA2G250500, AALP_AA2G250700, AALP_AA2G250800, AALP_AA2G250900, AALP_AA2G251000, AALP_AA2G251300, AALP_AA2G251500, AALP_AA2G251800, AALP_AA2G253500, AALP_AA2G254200, AALP_AA2G254500, AALP_AA2G254600, AALP_AA2G254700, AALP_AA2G255100, AALP_AA2G255500
